Protoheme biosynthesis in Acanthocheilonema viteae

Class: Porphyrin-containing compound metabolism. Proteins placed by automatic annotation (unreviewed entries).

Sub-pathway: protoheme from protoporphyrin-IX
Step 1 of 1: protoporphyrin ferrochelatase (EC 4.98.1.1). Genes: FC (G8Z3I3), NAV_LOCUS934 (A0A498S5X0)
  heme b + 2 H(+) = protoporphyrin IX + Fe(2+) [RHEA:22584]
